RNA processing > organelle machinery > ribonuclease activities > endoribonuclease (CSP41)
Oryza brachyantha, MapMan bin assignment (PLAZA 5.0)

Identifier: 16.11.1.5
Parent bin: RNA processing > organelle machinery > ribonuclease activities

Genes assigned to this bin (2):
- LOC102714970 (chloroplast stem-loop binding protein of 41 kDa b, chloroplastic)
- OB07G15370
